EMBL GEMs Chryseobacterium zeae DSM 27623: Glycine, serine, alanine, and threonine metabolism
Organism: Chryseobacterium zeae DSM 27623
3 reactions and 3 genes.
The model file names no subsystems; reactions are grouped by the subsystem or pathway that their identifiers have in BiGG, VMH, KEGG or MetaCyc, so a group may be only a fragment of its pathway.

- L-2-Amino-3-oxobutanoate + Coenzyme A → Acetyl-CoA + Glycine in the cytosol. Glycine C acetyltransferase  irreversible (EC 2.3.1.37), encoded by WP_074235310.1.
- L-Allo-threonine → Acetaldehyde + Glycine in the cytosol. L-allo-Threonine Aldolase (EC 4.1.2.5), encoded by WP_074236384.1.
- L-Threonine → Acetaldehyde + Glycine in the cytosol. Threonine aldolase (EC 4.1.2.5), encoded by WP_074233483.1 or WP_074236384.1.

Genes: WP_074235310.1, WP_074236384.1, WP_074233483.1